Pathway: Two-component system - Achromobacter mucicolens
KEGG pathway amui02020
Organism: Achromobacter mucicolens (Prokaryotes > Bacteria > Betaproteobacteria > Achromobacter)
Projected from a reference pathway through KEGG orthologs, so not all of it need apply to this organism.
Only part of this genome's gene assignments is listed here.
Class: Environmental Information Processing > Signal transduction

Two-component signal transduction systems enable bacteria to sense, respond, and adapt to changes in their environment or in their intracellular state. Each two-component system consists of a sensor protein-histidine kinase (HK) and a response regulator (RR). In the prototypical two-component pathway, the sensor HK phosphorylates its own conserved His residue in response to a signal(s) in the environment. Subsequently, the phosphoryl group of HK is transferred onto a specific Asp residue on the RR. The activated RR can then effect changes in cellular physiology, often by regulating gene expression. Two-component pathways thus often enable cells to sense and respond to stimuli by inducing changes in transcription.

Interactions and regulation (reference wiring, genes placed by orthology)
* Orthophosphate is linked to phoR (relation type not given).
* phoR activates phoB by phosphorylation.
* Nitrate/Nitrite is linked to PE062_11080 [narX] (relation type not given).
* Potassium cation is linked to PE062_01440 [envZ] (relation type not given).
* Copper is linked to PE062_26195 [cusS] (relation type not given).
* PE062_26195 [cusS] activates PE062_26200 [cusR] by phosphorylation.
* L-Noradrenaline/L-Adrenaline activates PE062_18700 [qseC].
* PE062_18700 [qseC] activates PE062_18695 [qseB] by phosphorylation.
* PE062_18695 [qseB] induces expression of PE062_07345 [fliC], motA/PE062_08320 [motA], flhD and flhC.
* kdpE induces expression of kdpA, kdpB and kdpC.
* Nitrogen is linked to glnL and PE062_21980 [ntrY] (relation type not given).
* glnL activates ntrC by phosphorylation.
* ntrC induces expression of PE062_23635 [glnA].
* L-Noradrenaline/L-Adrenaline is linked to PE062_18700 [qseC] (relation type not given).
* The complex of cheA + PE062_11960 [tsr]/PE062_01790 [mcp]/PE062_12775 [mcp] + cheW activates PE062_07405 [cheB] by phosphorylation.
* PE062_07405 [cheB] inhibits PE062_11960 [tsr]/PE062_01790 [mcp]/PE062_12775 [mcp] by demethylation.
* Colistin (INN)/Polymyxin B (INN) is linked to PE062_11390 [parS] (relation type not given).
* PE062_11390 [parS] activates PE062_11395 [parR] by phosphorylation.

Genes
* PE062_18590: succinate dehydrogenase [K00247]
* PE062_11120: nitrate reductase subunit alpha [K00370; EC 1.7.5.1, 1.7.99.-]
* narH (PE062_11115): nitrate reductase subunit beta [K00371; EC 1.7.5.1, 1.7.99.-]
* narI (PE062_11105): respiratory nitrate reductase subunit gamma [K00374; EC 1.7.5.1, 1.7.99.-]
* ccoN (PE062_13885): cytochrome c oxidase cbb3-type subunit I [K00404; EC 7.1.1.9]
* ccoO (PE062_13880): cytochrome c oxidase cbb3-type subunit II [K00405]
* ccoP (PE062_13870): cytochrome c oxidase cbb3-type subunit III [K00406]
* petA (PE062_24670): ubiquinol-cytochrome c reductase iron-sulfur subunit [K00411; EC 7.1.1.8]
* cydX (PE062_22140): cytochrome bd-I ubiquinol oxidase subunit X [K00424; EC 7.1.1.7]
* PE062_01415: cytochrome ubiquinol oxidase subunit I [K00425; EC 7.1.1.7]
* cydB (PE062_20060): cytochrome d ubiquinol oxidase subunit II [K00426; EC 7.1.1.7]
* PE062_11430: acetyl-CoA C-acyltransferase [K00626; EC 2.3.1.9]
* PE062_14160: acetyl-CoA C-acyltransferase family protein [K00626; EC 2.3.1.9]
* PE062_14545: acetyl-CoA C-acetyltransferase [K00626; EC 2.3.1.9]
* PE062_07700: [protein-PII] uridylyltransferase [K00990; EC 2.7.7.59]
* kdpA (PE062_01830): potassium-transporting ATPase potassium-binding subunit [K01546]
* kdpB (PE062_01825): potassium-transporting ATPase ATP-binding subunit [K01547; EC 7.2.2.6]
* kdpC (PE062_01820): potassium-transporting ATPase KdpC subunit [K01548]
* wecB (PE062_03720): UDP-N-acetylglucosamine 2-epimerase (non-hydrolysing) [K01791; EC 5.1.3.14]
* PE062_23635: glutamine synthetase [K01915; EC 6.3.1.2]
* PE062_14435: polysaccharide biosynthesis/export family protein [K01991]
* PE062_21800: polysaccharide biosynthesis/export family protein [K01991]
* pstS (PE062_16555): phosphate ABC transporter substrate-binding protein PstS [K02040]
* PE062_24915: COX15/CtaA family protein [K02259; EC 1.17.99.9]
* cpaB (PE062_05600): pilus assembly protein CpaB [K02279]
* cpaB (PE062_14300): pilus assembly protein CpaB [K02279]
* dnaA (PE062_23870): chromosomal replication initiator protein [K02313]
* flgM (PE062_07445): negative regulator of flagellin synthesis FlgM [K02398]
* flhC (PE062_07365): flagellar transcriptional regulator FlhC [K02402]
* flhD (PE062_07360): flagellar transcriptional regulator FlhD [K02403]
* PE062_07345: flagellin [K02406]
* motA (PE062_07370): flagellar motor stator protein MotA [K02556]
* PE062_08320: MotA/TolQ/ExbB proton channel family protein [K02556]
* PE062_05580: hypothetical protein [K02651]
* PE062_14320: Flp family type IVb pilin [K02651]
* PE062_03680: AMP-binding protein [K03367; EC 6.1.1.13]
* PE062_26750: D-alanine--poly(phosphoribitol) ligase [K03367; EC 6.1.1.13]
* PE062_01790: methyl-accepting chemotaxis protein [K03406]
* PE062_12775: methyl-accepting chemotaxis protein [K03406]
* cheA (PE062_07385): two-component system, chemotaxis family, sensor kinase CheA [K03407; EC 2.7.13.3]
* cheW (PE062_07390): purine-binding chemotaxis protein CheW [K03408]
* PE062_07405: chemotaxis response regulator protein-glutamate methylesterase [K03412; EC 3.1.1.61, 3.5.1.44]
* PE062_26745: membrane-bound O-acyltransferase [K03739]
* PE062_17010: D-alanyl-lipoteichoic acid biosynthesis protein DltD [K03740]
* PE062_26735: D-alanyl-lipoteichoic acid biosynthesis protein DltD [K03740]
* PE062_11960: methyl-accepting chemotaxis protein [K05874]
* msrP (PE062_02965): methionine sulfoxide reductase catalytic subunit [K07147; EC 1.8.-.-]
* PE062_12935: FecR domain-containing protein [K07165]
* PE062_17425: FecR domain-containing protein [K07165]
* PE062_18660: FecR domain-containing protein [K07165]
* PE062_20400: FecR family protein [K07165]
* PE062_03410: fimbrial biogenesis outer membrane usher protein [K07347]
* PE062_25490: fimbria/pilus outer membrane usher protein [K07347]
* phoR (PE062_26205): two-component system, OmpR family, phosphate regulon sensor histidine kinase PhoR [K07636; EC 2.7.13.3]
* PE062_01440: ATP-binding protein [K07638; EC 2.7.13.3]
* PE062_26195: heavy metal sensor histidine kinase [K07644; EC 2.7.13.3]
* PE062_18700: ATP-binding protein [K07645; EC 2.7.13.3]
* phoB (PE062_26210): two-component system, OmpR family, phosphate regulon response regulator PhoB [K07657]
* PE062_26200: heavy metal response regulator transcription factor [K07665]
* PE062_18695: response regulator [K07666]
* kdpE (PE062_01810): two-component system response regulator KdpE [K07667]
* PE062_11080: type IV pili methyl-accepting chemotaxis transducer N-terminal domain-containing protein [K07673; EC 2.7.13.3]
* glnL (PE062_09235): two-component system, NtrC family, nitrogen regulation sensor histidine kinase GlnL [K07708; EC 2.7.13.3]
* ntrC (PE062_09240): two-component system, NtrC family, nitrogen regulation response regulator GlnG [K07712]
* PE062_11150: multidrug efflux RND transporter permease subunit [K07788]
* PE062_26385: MdtB/MuxB family multidrug efflux RND transporter permease subunit [K07788]
* PE062_11155: efflux RND transporter permease subunit [K07789]
* PE062_26390: multidrug efflux RND transporter permease subunit [K07789]
* PE062_02080: tripartite tricarboxylate transporter permease [K07793]
* PE062_09840: tripartite tricarboxylate transporter permease [K07793]
* PE062_11225: tripartite tricarboxylate transporter permease [K07793]
* PE062_23715: tripartite tricarboxylate transporter permease [K07793]
* PE062_27270: tripartite tricarboxylate transporter permease [K07793]
* PE062_27300: tripartite tricarboxylate transporter permease [K07793]
* PE062_02075: tripartite tricarboxylate transporter TctB family protein [K07794]
* PE062_09845: tripartite tricarboxylate transporter TctB family protein [K07794]
* PE062_23720: tripartite tricarboxylate transporter TctB family protein [K07794]
* PE062_27265: tripartite tricarboxylate transporter TctB family protein [K07794]
* PE062_27305: tripartite tricarboxylate transporter TctB family protein [K07794]
* PE062_01590: tripartite tricarboxylate transporter substrate binding protein BugD [K07795]
* PE062_10585: tripartite tricarboxylate transporter substrate binding protein [K07795]
* PE062_18640: tripartite tricarboxylate transporter substrate binding protein [K07795]
* PE062_20660: tripartite tricarboxylate transporter substrate binding protein [K07795]
* PE062_23725: tripartite tricarboxylate transporter substrate binding protein [K07795]
* PE062_11145: efflux RND transporter periplasmic adaptor subunit [K07799]
* PE062_26380: MdtA/MuxA family multidrug efflux RND transporter periplasmic adaptor subunit [K07799]
* PE062_06520: tetrathionate reductase subunit A [K08357]
* PE062_06510: 4Fe-4S dicluster domain-containing protein [K08358]
* nrfD (PE062_06515): polysulfide reductase NrfD [K08359]
* PE062_27340: c-type cytochrome [K08738]
* PE062_23890: amino acid ABC transporter substrate-binding protein [K10001]
* PE062_23900: ABC transporter permease subunit [K10002]
* PE062_23895: amino acid ABC transporter permease [K10003]
* PE062_23905: amino acid ABC transporter ATP-binding protein [K10004; EC 7.4.2.1]
* PE062_06330: Crp/Fnr family transcriptional regulator [K10914]
* PE062_20435: Crp/Fnr family transcriptional regulator [K10914]
* PE062_22410: Crp/Fnr family transcriptional regulator [K10914]
* PE062_05170: dicarboxylate/amino acid:cation symporter [K11103]
* PE062_19450: TRAP transporter small permease [K11689]
* PE062_04885: TRAP transporter large permease [K11690]
* PE062_09070: TRAP transporter large permease [K11690]
* PE062_09100: TRAP transporter large permease subunit [K11690]
* PE062_11975: TRAP transporter large permease [K11690]
* PE062_26245: TolC family outer membrane protein [K12340]
* PE062_11550: chemotaxis protein CheR [K13486]
* PE062_11535: chemotaxis response regulator protein-glutamate methylesterase [K13491; EC 3.1.1.61]
* PE062_21980: ATP-binding protein [K13598; EC 2.7.13.3]
* PE062_06645: crotonase/enoyl-CoA hydratase family protein [K13816]
* PE062_03685: acyl carrier protein [K14188; EC 6.1.1.13]
* PE062_26730: acyl carrier protein [K14188; EC 6.1.1.13]
* PE062_14430: Wzz/FepE/Etk N-terminal domain-containing protein [K16692; EC 2.7.10.3]
* msrQ (PE062_02970): methionine sulfoxide reductase heme-binding subunit [K17247]
* PE062_11390: ATP-binding protein [K18072; EC 2.7.13.3]
* PE062_11395: winged helix-turn-helix domain-containing protein [K18073]
* PE062_05810: TRAP transporter large permease subunit [K21393]
* PE062_15930: sigma-70 family RNA polymerase sigma factor [K23514]
* PE062_20405: sigma-70 family RNA polymerase sigma factor [K23514]
* PE062_25065: sigma-70 family RNA polymerase sigma factor [K23514]
